A KEGG organism pathway
Organism: Mycobacterium intracellulare MOTT-02 (Prokaryotes > Bacteria > Actinomycetota > Mycobacterium)
Derived from the reference map by orthology, which does not show that the pathway is active here.

## Reactions
- Benzoyl phosphate => Benzoate. Benzoyl phosphate + H2O <=> Benzoate + Orthophosphate (R01421, EC 3.6.1.7). Catalysed by acylphosphatase: OCO_36180.
- Hydroxylaminobenzene => 2-Aminophenol. 2-Aminophenol <=> Hydroxylaminobenzene (R05383, EC 5.4.4.1). Catalysed by (hydroxyamino)benzene mutase: OCO_42330.
- Phenol => 4-Hydroxybenzoate. 4-Hydroxybenzoate <=> Phenol + CO2 (R01238, EC 4.1.1.61). Catalysed by flavin prenyltransferase: OCO_39820.
- Crotonoyl-CoA => (S)-3-Hydroxybutanoyl-CoA. (S)-3-Hydroxybutanoyl-CoA <=> Crotonoyl-CoA + H2O (R03026, EC 4.2.1.17). Catalysed by enoyl-CoA hydratase: OCO_10970, OCO_17470, OCO_31590, OCO_37300.
- Thiobenzamide => Thiobenzamide S-oxide. Thiobenzamide + Oxygen + NADPH + H+ <=> Thiobenzamide S-oxide + NADP+ + H2O (R07836, EC 1.14.13.-). Catalysed by monooxygenase: OCO_01800.
- Thiobenzamide S-oxide => Thiobenzamide S,S-dioxide. Thiobenzamide S-oxide + NADPH + H+ + Oxygen <=> Thiobenzamide S,S-dioxide + NADP+ + H2O (R07837, EC 1.14.13.-). Catalysed by monooxygenase: OCO_01800.
- Benzonitrile => Benzoate. Benzonitrile + 2 H2O <=> Benzoate + Ammonia (R05591, EC 3.5.5.1). Catalysed by nitrilase: OCO_40500.
- Benzamide => Benzoate. Benzamide + H2O <=> Benzoate + Ammonia (R05590, EC 3.5.1.4). Catalysed by amidase: OCO_20160, OCO_15150, OCO_35770, OCO_05840.

This pathway is Aminobenzoate degradation - Mycobacterium intracellulare MOTT-02.
KEGG pathway mit00627
Class: Metabolism > Xenobiotics biodegradation and metabolism
